(S)-allantoin degradation in Amycolatopsis tolypomycina

Class: Nitrogen metabolism. Proteins placed by automatic annotation (unreviewed entries).

Sub-pathway: (S)-ureidoglycolate from allantoate (aminidohydrolase route)
Step 1 of 1: allantoicase (EC 3.5.3.4). Genes: alc (SAMN04489727_2667, A0A1H4PZH3)
  allantoate + H2O = (S)-ureidoglycolate + urea [RHEA:11016]
